CTP biosynthesis via salvage pathway in Limosilactobacillus rudii

Class: Pyrimidine metabolism. Proteins placed by automatic annotation (unreviewed entries).

Sub-pathway: CTP from cytidine
Step 1 of 3: uridine/cytidine kinase (EC 2.7.1.48). Genes: udk (H5S09_00150, A0A7W3YML5)
  uridine + ATP = UMP + ADP + H(+) [RHEA:16825]
  cytidine + ATP = CMP + ADP + H(+) [RHEA:24674]
